Lipoate biosynthesis in Rhodanobacter denitrificans 2APBS1

Genome GCF_000230695.2 (Gammaproteobacteria); 3 of 3 orthologous groups present.

- LipA, Lipoate synthase (COG0320; EC 2.8.1.8): R2APBS1_RS01955 (WP_015446651.1, 335 aa), R2APBS1_RS11220 (WP_015448021.1, 325 aa)
  [[Fe-S] cluster scaffold protein carrying a second [4Fe-4S](2+) cluster] + N(6)-octanoyl-L-lysyl-[protein] + 2 oxidized [2Fe-2S]-[ferredoxin] + 2 S-adenosyl-L-methionine + 4 H(+) = [[Fe-S] cluster scaffold protein] + N(6)-[(R)-dihydrolipoyl]-L-lysyl-[protein] + 4 Fe(3+) + 2 hydrogen sulfide + 2 5'-deoxyadenosine + 2 L-methionine + 2 reduced [2Fe-2S]-[ferredoxin]
- LipB, Lipoate-protein ligase B (COG0321; EC 2.3.1.181): R2APBS1_RS01950 (WP_085999890.1, 220 aa)
  octanoyl-[ACP] + L-lysyl-[protein] = N(6)-octanoyl-L-lysyl-[protein] + holo-[ACP] + H(+)
- LplA, Lipoate-protein ligase A (COG0095; EC 6.3.1.20): R2APBS1_RS13430 (WP_007507687.1, 258 aa)
  L-lysyl-[lipoyl-carrier protein] + (R)-lipoate + ATP = N(6)-[(R)-lipoyl]-L-lysyl-[lipoyl-carrier protein] + AMP + diphosphate + H(+)
